Organism: Arabidopsis lyrata
Source: AlyrataCyc enzyme list, placed on PMN pathways by enzyme name (computationally predicted pathway/genome database)

Steps:
1. a 1-phosphatidyl-1D-myo-inositol 4,5-bisphosphate + H2O => a 1,2-diacyl-sn-glycerol + D-myo-inositol (1,4,5)-trisphosphate + H+ (EC 3.1.4.11)
   enzyme: 1-phosphatidylinositol-4,5-bisphosphate phosphodiesterase, encoded by AL7G13710, AL7G16290, AL3G19490, AL5G23740, AL8G34950, AL5G37220, AL8G34970, AL8G34980, AL1G25460, AL4G37780, AL7G10410
2. a phosphatidylcholine + H2O => phosphocholine + a 1,2-diacyl-sn-glycerol + H+ (EC 3.1.4.3)
   enzyme: phosphatidylcholine phosphohydrolase, encoded by AL3G13290, AL5G28060, AL3G13230, AL1G17380, AL3G13280, AL1G17370, AL4G20090
3. a phosphatidylcholine + H2O => a 1-lysophosphatidylcholine + a fatty acid + H+ (EC 3.1.1.32)
   enzyme: phospholipase A1, encoded by AL7G37820, AL7G35730, AL6G29910, AL3G12940, AL6G29900, AL4G25430, AL1G48890, AL1G49570, AL2G14210, AL4G41240, AL5G31010, AL5G12790, AL1G16810, AL4G41250, AL4G43890, AL1G59320, AL1G37120, AL1G16240, AL4G26290, AL1G15720, AL4G26940, AL8G23910, AL1G44300, AL7G34220
4. a phosphatidylcholine + H2O => a 2-lysophosphatidylcholine + a fatty acid + H+ (EC 3.1.1.4)
   enzyme: phosphatidylcholine sn-2 acylhydrolase, encoded by AL7G22450, AL7G13850, AL7G23370, AL7G22920, AL3G48550, AL3G43890, AL4G36530, AL4G19450, AL1G48890, AL5G31010, AL5G36060, AL5G12790, AL5G46050, AL1G40910, AL4G14340, AL8G23910, AL8G16690, AL7G13830, AL7G13840, AL7G22930
5. a phosphatidylcholine + H2O => a phosphatidate + choline + H+ (EC 3.1.4.4)
   enzyme: phosphatidylcholine cholineesterase, encoded by AL6G38100, AL6G36750, AL6G46540, AL6G46552, AL3G29710, AL6G53240, AL3G22430, AL3G28400, AL3G16280, AL6G37100, AL4G28080, AL4G40380, AL1G63220, AL1G60850, AL7G15280

Genes (73): AL7G13710, AL7G16290, AL3G19490, AL5G23740, AL8G34950, AL5G37220, AL8G34970, AL8G34980, AL1G25460, AL4G37780, AL7G10410, AL3G13290, AL5G28060, AL3G13230, AL1G17380, AL3G13280, AL1G17370, AL4G20090, AL7G37820, AL7G35730, AL6G29910, AL3G12940, AL6G29900, AL4G25430, AL1G48890, AL1G49570, AL2G14210, AL4G41240, AL5G31010, AL5G12790, AL1G16810, AL4G41250, AL4G43890, AL1G59320, AL1G37120, AL1G16240, AL4G26290, AL1G15720, AL4G26940, AL8G23910, AL1G44300, AL7G34220, AL7G22450, AL7G13850, AL7G23370, AL7G22920, AL3G48550, AL3G43890, AL4G36530, AL4G19450, AL5G36060, AL5G46050, AL1G40910, AL4G14340, AL8G16690, AL7G13830, AL7G13840, AL7G22930, AL6G38100, AL6G36750, AL6G46540, AL6G46552, AL3G29710, AL6G53240, AL3G22430, AL3G28400, AL3G16280, AL6G37100, AL4G28080, AL4G40380, AL1G63220, AL1G60850, AL7G15280

Pathway name: phospholipases

Identifier: LIPASYN-PWY
Synonyms: phospholipase pathway
Pathway class: Fatty Acid and Lipid Degradation; Metabolic Clusters
Evidence in the reference record: computational

Summary (from the reference record of this pathway):
Phospholipases hydrolyze phospholipids, and are ubiquitous in all organisms. In plants, at least four types of phospholipases have been reported including phospholipase A1 (PLA1), phospholipase A2 (PLA2), phospholipase C (PLC), and phospholipase D (PLD). PLAs are directly implicated in the removal of unusual fatty acids from phospholipids for their integration into triacylglycerol. PLAs are also involved in plant signal transduction, such as responding to auxin stimulation of growth, pathogen and elicitor (reviewed in[PMID 15130548]). PLCs hydrolyze phosphotidylinositol 4,5-bisphosphate (PIP2) to inositol 1,4,5-triphosphate and diacylglycerol, and are thus important in secondary messenger pathways[PMID 11377433]. Broad physiological activities have been postulated for PLDs, including plant responses to abscisic acid, ethylene, wounding, pathogen elicitation, seed germination, water loss, and nodulation[PMID 11706190]. PLA1 and PLA2 specifically hydrolyze the sn-1 and sn-2 acyl ester bond of phospholipids, respectively. In addition to PLA, phospholipase B (PLB) sequentially removes both sn-1 and sn-2 acyl groups of phospholipids.
